UMP biosynthesis via salvage pathway in Halolactibacillus alkaliphilus

Class: Pyrimidine metabolism. Proteins placed by automatic annotation (unreviewed entries).

Sub-pathway: UMP from uracil
Step 1 of 1: uracil phosphoribosyltransferase (EC 2.4.2.9). Genes: upp_1 (HAL01_10100, A0A511X0S1), upp_2 (HAL01_21870, A0A511X463)
  UMP + diphosphate = 5-phospho-alpha-D-ribose 1-diphosphate + uracil [RHEA:13017]

Sub-pathway: UMP from uridine
Step 1 of 1: uridine/cytidine kinase (EC 2.7.1.48). Genes: udk (HAL01_05210, A0A511WZD8)
  uridine + ATP = UMP + ADP + H(+) [RHEA:16825]
  cytidine + ATP = CMP + ADP + H(+) [RHEA:24674]
